Photosynthesis > photophosphorylation > photosystem II > PS-II complex > oxygen-evolving center (OEC) extrinsic components > component OEC16/PsbQ
Triticum dicoccoides, MapMan bin assignment (PLAZA 5.0)

Identifier: 1.1.1.2.2.3
Parent bin: Photosynthesis > photophosphorylation > photosystem II > PS-II complex > oxygen-evolving center (OEC) extrinsic components

Genes assigned to this bin (1):
- LOC119363410 (oxygen-evolving enhancer protein 3, chloroplastic-like)
